Streptococcus dysgalactiae subsp. equisimilis MGCS35665
=======================================================

Carbohydrate-active enzymes of this genome, by CAZy family (locus or protein name [GenBank protein]).
Taxonomy ID: 119602
Lineage: cellular organisms; Bacteria; Bacillati; Bacillota; Bacilli; Lactobacillales; Streptococcaceae; Streptococcus; Streptococcus dysgalactiae group; Streptococcus dysgalactiae
Glycoside Hydrolases (GH) in 32 proteins; GlycosylTransferases (GT) in 16 proteins; Polysaccharide Lyases (PL) in 2 proteins; Carbohydrate Esterases (CE) in 2 proteins; Carbohydrate-Binding Modules (CBM) in 8 proteins

GH1 (3): ABVA45_06630 [XHX47786.1]; ABVA45_03155 [XHX49030.1]; ABVA45_07940 [XHX48038.1]
GH2 (2): ABVA45_07890 [XHX48028.1]; ABVA45_07020 (UidA) [XHX47859.1]
GH3 (1): ABVA45_06985 [XHX47852.1]
GH13 (5): ABVA45_02975 [XHX48998.1]; ABVA45_01310 (DexB) [XHX48703.1]; ABVA45_01830 [XHX48792.1]; ABVA45_09100 [XHX48245.1]; ABVA45_10045 (TreC) [XHX48418.1]
GH23 (1): ABVA45_04975 [XHX49375.1]
GH25 (1): ABVA45_03325 [XHX49064.1]
GH32 (1): ABVA45_08965 [XHX48218.1]
GH35 (1): ABVA45_03625 [XHX49120.1]
GH38 (1): ABVA45_07960 [XHX48042.1]
GH73 (3): ABVA45_04295 [XHX49248.1]; ABVA45_04290 [XHX49247.1]; ABVA45_08760 [XHX48181.1]
GH77 (1): ABVA45_06490 (MalQ) [XHX47760.1]
GH84 (1): ABVA45_07945 [XHX48039.1]
GH88 (1): ABVA45_03475 [XHX49092.1]
GH92 (1): ABVA45_07930 [XHX48036.1]
GH125 (1): ABVA45_07955 [XHX48041.1]
GHnc (4): ABVA45_01575 [XHX48753.1]; ABVA45_10440 [XHX48489.1]; ABVA45_05070 [XHX49392.1]; ABVA45_08925 [XHX48210.1]
GT2 (4): ABVA45_04015 [XHX49192.1]; ABVA45_04005 [XHX49190.1]; ABVA45_02945 [XHX48993.1]; ABVA45_03990 [XHX49187.1]
GT4 (4): ABVA45_02980 [XHX48999.1]; ABVA45_03985 (Cps2T) [XHX49186.1]; ABVA45_04030 [XHX49195.1]; ABVA45_02985 [XHX49000.1]
GT5 (1): ABVA45_03830 (GlgA) [XHX49158.1]
GT28 (1): ABVA45_07535 [XHX47962.1]
GT35 (1): ABVA45_06485 (GlgP) [XHX47759.1]
GT51 (3): ABVA45_09895 (Pbp2A) [XHX48391.1]; ABVA45_00765 (Pbp1B) [XHX48605.1]; ABVA45_08240 (Pbp1A) [XHX48083.1]
GT119 (2): ABVA45_03710 [XHX49135.1]; ABVA45_03360 [XHX49071.1]
PL12 (1): ABVA45_03455 [XHX49088.1]
CE4 (1): ABVA45_07090 [XHX47873.1]
CE9 (1): ABVA45_08410 (NagA) [XHX48116.1]
CBM34+GH13 (1): ABVA45_06540 [XHX47770.1]
CBM41+CBM41+CBM48+GH13 (1): ABVA45_01315 [XHX48704.1]
CBM41+CBM48+GH13 (1): ABVA45_03810 (PulA) [XHX49478.1]
CBM48+GH13 (1): ABVA45_03815 (GlgB) [XHX49155.1]
CBM50 (1): ABVA45_02715 [XHX48956.1]
CBM70+PL8 (1): ABVA45_03505 [XHX49098.1]